L-tryptophan degradation via kynurenine pathway in Actinoalloteichus hoggarensis

Class: Amino-acid degradation. Proteins placed by automatic annotation (unreviewed entries).

Sub-pathway: L-kynurenine from L-tryptophan
Step 1 of 2: tryptophan 2,3-dioxygenase (EC 1.13.11.11). Genes: kynA1 (AHOG_16430, A0A221W4U9), kynA2 (AHOG_26665, A0A221WAA2)
  L-tryptophan + O2 = N-formyl-L-kynurenine [RHEA:24536]
